Polypeptide chain elongation in Gracilibacillus salitolerans

Class: Protein biosynthesis. Proteins placed by automatic annotation (unreviewed entries).

Other members. Genes: efp (GI584_13015, A0A5Q2TLF4)
